phospholipases in Fucus serratus
Subsystem of 16bestgem Fucus serratus MALE, a genome-scale metabolic model of Fucus serratus. It holds 4 reactions and 28 genes.

1. 1-phosphatidyl-1D-myo-inositol-4,5-bisphosphate inositoltrisphosphohydrolase
   a 1-phosphatidyl-1D-myo-inositol 4,5-bisphosphate + H2O -> a 1,2-diacyl-sn-glycerol + D-myo-inositol (1,4,5)-trisphosphate + H+  (cytosol)
   Genes: (F_serratus_M_contig1014_243_1 and F_serratus_M_contig5119_15032_1 and F_serratus_M_contig1014_245_1) or (F_serratus_M_contig103_344_1) or (F_serratus_M_contig9_20346_1)

2. N-acylphosphatidylethanolamine-specific phospholipase D
   a phosphatidylcholine + H2O -> a phosphatidate + choline + H+  (cytosol)
   Genes: F_serratus_M_contig1111_1054_1

3. Lecithinase A
   a phosphatidylcholine + H2O -> a 2-lysophosphatidylcholine + a fatty acid + H+  (cytosol)
   Genes: (F_serratus_M_contig888_20250_1) or (F_serratus_M_contig707_18269_1) or (F_serratus_M_contig134_2543_1 and F_serratus_M_contig1030_357_1 and F_serratus_M_contig134_2541_1) or (F_serratus_M_contig110_939_1) or (F_serratus_M_contig704_18250_1) or (F_serratus_M_contig228_7126_1) or (F_serratus_M_contig370_11760_1) or (F_serratus_M_contig2135_6631_1) or (F_serratus_M_contig317_10231_1) or (F_serratus_M_contig90_20399_1) or (F_serratus_M_contig1235_1786_1) or (F_serratus_M_contig2135_6630_1 and F_serratus_M_contig2135_6629_1 and F_serratus_M_contig2156_6691_1 and F_serratus_M_contig266_8494_1 and F_serratus_M_contig2135_6631_1) or (F_serratus_M_contig4040_12551_1 and F_serratus_M_contig31_10024_1) or (F_serratus_M_contig134_2543_1 and F_serratus_M_contig1030_357_1 and F_serratus_M_contig317_10230_1 and F_serratus_M_contig317_10231_1 and F_serratus_M_contig134_2541_1) or (F_serratus_M_contig317_10230_1) or (F_serratus_M_contig2135_6629_1 and F_serratus_M_contig266_8494_1 and F_serratus_M_contig2135_6630_1 and F_serratus_M_contig2156_6691_1)

4. phospholipase C
   a phosphatidylcholine + H2O -> a 1,2-diacyl-sn-glycerol + phosphocholine + H+  (cytosol)
   Genes: (F_serratus_M_contig67_17709_1) or (F_serratus_M_contig1109_1017_1) or (F_serratus_M_contig9_20346_1)